L-valine biosynthesis in Desulfonauticus submarinus

Class: Amino-acid biosynthesis. Proteins placed by automatic annotation (unreviewed entries).

Sub-pathway: L-valine from pyruvate
Step 1 of 4: acetolactate synthase (EC 2.2.1.6). Genes: SAMN04488516_101414 (A0A1H0AH38), SAMN04488516_101415 (A0A1H0AHD0)
  2 pyruvate + H(+) = (2S)-2-acetolactate + CO2 [RHEA:25249]
Step 2 of 4: ketol-acid reductoisomerase (NADP(+)) (EC 1.1.1.86); ketol-acid reductoisomerase [NAD(P)(+)] (EC 1.1.1.383). Genes: ilvC (SAMN04488516_101413, A0A1H0AJ72)
  (2R)-2,3-dihydroxy-3-methylbutanoate + NADP(+) = (2S)-2-acetolactate + NADPH + H(+) [RHEA:22068]
  (2R,3R)-2,3-dihydroxy-3-methylpentanoate + NADP(+) = (S)-2-ethyl-2-hydroxy-3-oxobutanoate + NADPH + H(+) [RHEA:13493]
Step 3 of 4: dihydroxy-acid dehydratase (EC 4.2.1.9). Genes: ilvD (SAMN04488516_102136, A0A1H0BDQ7)
  (2R,3R)-2,3-dihydroxy-3-methylpentanoate = (S)-3-methyl-2-oxopentanoate + H2O [RHEA:27694]
  (2R)-2,3-dihydroxy-3-methylbutanoate = 3-methyl-2-oxobutanoate + H2O [RHEA:24809]
Step 4 of 4: branched-chain-amino-acid transaminase (EC 2.6.1.42). Genes: ilvE (SAMN04488516_101349, A0A1H0ACU9)
  L-leucine + 2-oxoglutarate = 4-methyl-2-oxopentanoate + L-glutamate [RHEA:18321]
  L-valine + 2-oxoglutarate = 3-methyl-2-oxobutanoate + L-glutamate [RHEA:24813]
  L-isoleucine + 2-oxoglutarate = (S)-3-methyl-2-oxopentanoate + L-glutamate [RHEA:24801]
